Organism: Tarenaya hassleriana
Source: MapMan bin assignment (PLAZA 5.0)

Genes assigned to this bin (31):
THA.LOC104803901, THA.LOC104808982, THA.LOC104815138, THA.LOC104806158, THA.LOC104816168, THA.LOC104815091, THA.LOC104823358, THA.LOC104816169, THA.LOC104806638, THA.LOC104801105, THA.LOC104812679, THA.LOC104823316, THA.LOC104808590, THA.LOC104824718, THA.LOC104800782, THA.LOC104822255, THA.LOC104827068, THA.LOC104806159, THA.LOC104799382, THA.LOC104799845, THA.LOC104801353, THA.LOC104803858, THA.LOC104809136, THA.LOC104812877, THA.LOC104803564,
THA.LOC104799017, THA.LOC104826268, THA.LOC104811810, THA.LOC104800480, THA.LOC104820600, THA.LOC104820659

MapMan bin: Multi-process regulation > calcium-dependent signalling > CBL-CIPK calcium sensor and kinase complex > CBL-dependent protein kinase (CIPK)
Identifier: 27.7.6.2
Parent bin: Multi-process regulation > calcium-dependent signalling > CBL-CIPK calcium sensor and kinase complex
